One subsystem of AGORA2 Bifidobacterium adolescentis ERR1022283, a genome-scale metabolic model of Bifidobacterium adolescentis ERR1022283, version 2.01: 16 reactions and 14 genes.

1. acetyl-phosphate methylamine:thioredoxin disulfide
   Acetyl phosphate + H2O + methylammonium + Oxidized thioredoxin <=> H+ + phosphate + Sarcosine + Reduced thioredoxin  (cytosol)

2. aspartate kinase, irreversible
   L-aspartate + ATP => 4-Phospho-L-aspartate + ADP  (cytosol)
   Genes: ERR1022283.contigs.RAST.CDS.1855 or ERR1022283.contigs.RAST.CDS.1854

3. aspartate-semialdehyde dehydrogenase, EC 1.2.1.11
   L-Aspartate 4-semialdehyde + NADP+ + phosphate <=> 4-Phospho-L-aspartate + H+ + NADPH  (cytosol)
   Genes: ERR1022283.contigs.RAST.CDS.1853

4. glycine cleavage complex, EC 2.1.2.10
   S-Aminomethyldihydrolipoylprotein + 5,6,7,8-Tetrahydrofolate => Dihydrolipolprotein + 5,10-Methylenetetrahydrofolate + Ammonium  (cytosol)
   Genes: ERR1022283.contigs.RAST.CDS.318 and unknown gene

5. glycine-cleavage complex, EC 1.8.1.4
   Dihydrolipolprotein + NAD+ => H+ + Lipoylprotein + NADH  (cytosol)
   Genes: (ERR1022283.contigs.RAST.CDS.318 and unknown genes and ERR1022283.contigs.RAST.CDS.318)

6. Glycine Hydroxymethyltransferase, Reversible, EC 2.1.2.1
   L-serine + 5,6,7,8-Tetrahydrofolate <=> Glycine + H2O + 5,10-Methylenetetrahydrofolate  (cytosol)
   Genes: ERR1022283.contigs.RAST.CDS.1186

7. Glycine N-Methyltransferase, EC 2.1.1.156, 2.1.1.162, 2.1.1.20
   S-Adenosyl-L-methionine + Glycine => S-Adenosyl-L-homocysteine + H+ + Sarcosine  (cytosol)

8. homoserine dehydrogenase (NADH), EC 1.1.1.3
   L-homoserine + NAD+ <=> L-Aspartate 4-semialdehyde + H+ + NADH  (cytosol)
   Genes: ERR1022283.contigs.RAST.CDS.488

9. homoserine dehydrogenase (NADPH), EC 1.1.1.3
   L-homoserine + NADP+ <=> L-Aspartate 4-semialdehyde + H+ + NADPH  (cytosol)
   Genes: ERR1022283.contigs.RAST.CDS.488

10. homoserine kinase, EC 2.7.1.39
   ATP + L-homoserine => ADP + H+ + O-phosphonato-L-homoserine(2-)  (cytosol)
   Genes: ERR1022283.contigs.RAST.CDS.489

11. Threonine Synthase, EC 4.2.3.1
   H2O + O-phosphonato-L-homoserine(2-) => phosphate + L-threonine  (cytosol)
   Genes: ERR1022283.contigs.RAST.CDS.1184

12. Threonine aldolase
   L-threonine => Acetaldehyde + Glycine  (cytosol)
   Genes: ERR1022283.contigs.RAST.CDS.1434

13. L-Threonine Deaminase, EC 4.3.1.19
   L-threonine => 2-Oxobutanoate + Ammonium  (cytosol)
   Genes: ERR1022283.contigs.RAST.CDS.135

14. 3-Phospho-D-glycerateNAD+ 2-oxidoreductase, EC 1.1.1.95
   3-Phospho-D-glycerate + NAD+ <=> 3-phosphonatooxypyruvate(3-) + H+ + NADH  (cytosol)
   Genes: ERR1022283.contigs.RAST.CDS.1678 or ERR1022283.contigs.RAST.CDS.882

15. Phosphoserine Transaminase, EC 2.6.1.52
   3-phosphonatooxypyruvate(3-) + L-glutamate => 2-Oxoglutarate + O-Phospho-L-serine  (cytosol)
   Genes: ERR1022283.contigs.RAST.CDS.1600

16. Phosphoserine Phosphatase (L-Serine), EC 3.1.3.3
   H2O + O-Phospho-L-serine => phosphate + L-serine  (cytosol)
   Genes: ERR1022283.contigs.RAST.CDS.1416

Subsystem: Glycine, serine, alanine, and threonine metabolism